Purine and Pyrimidine Biosynthesis in Alteromonas lipolytica JW12
Subsystem of EMBL GEMs Alteromonas lipolytica JW12, a genome-scale metabolic model of Alteromonas lipolytica JW12. It holds 24 reactions and 22 genes.
The model file names no subsystems; reactions are grouped by the subsystem or pathway that their identifiers have in BiGG, VMH, KEGG or MetaCyc, so a group may be only a fragment of its pathway.

1. Adenylosuccinate synthase (ADSS), EC 6.3.4.4
   L-Aspartate + GTP + IMP -> N6-(1,2-Dicarboxyethyl)-AMP + GDP + 2 H+ + Phosphate  (cytosol)
   Genes: WP_070178412.1

2. Adenylsuccinate lyase (ADSL1r), EC 4.3.2.2
   N6-(1,2-Dicarboxyethyl)-AMP <-> AMP + Fumarate  (cytosol)
   Genes: WP_070175894.1

3. Adenylosuccinate lyase (ADSL2r), EC 4.3.2.2
   (S)-2-[5-Amino-1-(5-phospho-D-ribosyl)imidazole-4-carboxamido]succinate <-> 5-Amino-1-(5-Phospho-D-ribosyl)imidazole-4-carboxamide + Fumarate  (cytosol)
   Genes: WP_070175894.1

4. Phosphoribosylaminoimidazolecarboxamide formyltransferase (AICART), EC 2.1.2.3
   10-Formyltetrahydrofolate + 5-Amino-1-(5-Phospho-D-ribosyl)imidazole-4-carboxamide <-> 5-Formamido-1-(5-phospho-D-ribosyl)imidazole-4-carboxamide + 5,6,7,8-Tetrahydrofolate  (cytosol)
   Genes: WP_070175271.1

5. IMP cyclohydrolase (IMPC), EC 3.5.4.10
   H2O + IMP <-> 5-Formamido-1-(5-phospho-D-ribosyl)imidazole-4-carboxamide  (cytosol)
   Genes: WP_070175271.1

6. Phosphoribosylglycinamide formyltransferase (GARFT), EC 2.1.2.2
   10-Formyltetrahydrofolate + N1-(5-Phospho-D-ribosyl)glycinamide <-> N2-Formyl-N1-(5-phospho-D-ribosyl)glycinamide + H+ + 5,6,7,8-Tetrahydrofolate  (cytosol)
   Genes: WP_070176207.1

7. Phosphoribosylformylglycinamidine synthase (PRFGS), EC 6.3.5.3
   ATP + N2-Formyl-N1-(5-phospho-D-ribosyl)glycinamide + L-Glutamine + H2O -> ADP + 2-(Formamido)-N1-(5-phospho-D-ribosyl)acetamidine + L-Glutamate + H+ + Phosphate  (cytosol)
   Genes: WP_070175465.1

8. Phosphoribosylaminoimidazole synthase (PRAIS), EC 6.3.3.1
   ATP + 2-(Formamido)-N1-(5-phospho-D-ribosyl)acetamidine -> ADP + 5-amino-1-(5-phospho-D-ribosyl)imidazole + 2 H+ + Phosphate  (cytosol)
   Genes: WP_070176206.1

9. Phosphoribosylaminoimidazole carboxylase (AIRC2), EC 6.3.4.18
   5-amino-1-(5-phospho-D-ribosyl)imidazole + ATP + Bicarbonate -> 5-phosphoribosyl-5-carboxyaminoimidazole + ADP + H+ + Phosphate  (cytosol)
   Genes: WP_070178405.1

10. Phosphoribosylaminoimidazole carboxylase (mutase rxn) (AIRC3), EC 5.4.99.18
   5-amino-1-(5-phospho-D-ribosyl)imidazole-4-carboxylate <-> 5-phosphoribosyl-5-carboxyaminoimidazole  (cytosol)
   Genes: WP_070178404.1

11. Aspartate carbamoyltransferase (ASPCT), EC 2.1.3.2
   L-Aspartate + Carbamoyl phosphate -> N-Carbamoyl-L-aspartate + H+ + Phosphate  (cytosol)
   Genes: WP_070177593.1

12. Dihydroorotase (DHORTS), EC 3.5.2.3
   (S)-Dihydroorotate + H2O <-> N-Carbamoyl-L-aspartate + H+  (cytosol)
   Genes: WP_070177593.1 or WP_070178230.1 or WP_070178472.1

13. CTP synthase (glutamine) (CTPS2), EC 6.3.4.2
   ATP + L-Glutamine + H2O + UTP -> ADP + CTP + L-Glutamate + 2 H+ + Phosphate  (cytosol)
   Genes: WP_070178137.1

14. Dihydoorotic acid dehydrogenase (quinone8) (DHORD2)
   (S)-Dihydroorotate + Ubiquinone-8 -> Orotate + Ubiquinol-8  (cytosol)
   Genes: WP_070176295.1

15. Orotate phosphoribosyltransferase (ORPT), EC 2.4.2.10
   Orotidine 5'-phosphate + Diphosphate <-> Orotate + 5-Phospho-alpha-D-ribose 1-diphosphate  (cytosol)
   Genes: WP_070177316.1

16. Glutamine phosphoribosyldiphosphate amidotransferase (GLUPRT), EC 2.4.2.14
   L-Glutamine + H2O + 5-Phospho-alpha-D-ribose 1-diphosphate -> L-Glutamate + Diphosphate + 5-Phospho-beta-D-ribosylamine  (cytosol)
   Genes: WP_070175687.1

17. Phosphoribosylglycinamide synthase (PRAGSr), EC 6.3.4.13
   ATP + Glycine + 5-Phospho-beta-D-ribosylamine <-> ADP + N1-(5-Phospho-D-ribosyl)glycinamide + H+ + Phosphate  (cytosol)
   Genes: WP_070175269.1

18. GAR transformylase-T (GART), EC 2.1.2.-
   ATP + Formate + N1-(5-Phospho-D-ribosyl)glycinamide -> ADP + N2-Formyl-N1-(5-phospho-D-ribosyl)glycinamide + H+ + Phosphate  (cytosol)
   Genes: WP_070178577.1

19. Dihydroorotic acid (menaquinone-8) (DHORD5)
   (S)-Dihydroorotate + Menaquinone 8 -> Menaquinol 8 + Orotate  (cytosol)
   Genes: WP_070176295.1

20. Dihydoorotic acid dehydrogenase  irreversible (DHORDi), EC 1.3.99.11
   (S)-Dihydroorotate + O2 -> Hydrogen peroxide + Orotate  (cytosol)
   Genes: WP_070176295.1

21. IMP dehydrogenase (IMPD), EC 1.1.1.205
   H2O + IMP + Nicotinamide adenine dinucleotide -> H+ + Nicotinamide adenine dinucleotide - reduced + Xanthosine 5'-phosphate  (cytosol)
   Genes: WP_070175018.1 or WP_070178089.1

22. GMP synthase (GMPS2), EC 6.3.5.2
   ATP + L-Glutamine + H2O + Xanthosine 5'-phosphate -> AMP + L-Glutamate + GMP + 2 H+ + Diphosphate  (cytosol)
   Genes: WP_070178088.1

23. Orotidine-5'-phosphate decarboxylase (OMPDC), EC 4.1.1.23
   H+ + Orotidine 5'-phosphate -> CO2 + UMP  (cytosol)
   Genes: WP_070176176.1

24. Phosphoribosylaminoimidazolesuccinocarboxamide synthase (PRASCSi), EC 6.3.2.6
   5-amino-1-(5-phospho-D-ribosyl)imidazole-4-carboxylate + L-Aspartate + ATP -> (S)-2-[5-Amino-1-(5-phospho-D-ribosyl)imidazole-4-carboxamido]succinate + ADP + H+ + Phosphate  (cytosol)
   Genes: WP_070176194.1